Pathway: Degradation of flavonoids - Xanthomonas sp. SS
KEGG pathway xas00946
Organism: Xanthomonas sp. SS (Prokaryotes > Bacteria > other Gammaproteobacteria > Xanthomonas)
The steps and any description are KEGG's general ones. This genome's genes are matched to them by orthology.
Class: Metabolism > Biosynthesis of other secondary metabolites

[Reactions]
  Daidzin => Daidzein. Daidzin + H2O <=> Daidzein + beta-D-Glucose (R13051, EC 3.2.1.21). Catalysed by beta-glucosidase: HEP74_00509, HEP74_01191, HEP74_01752, HEP74_02300, HEP74_04238.
  Genistin => Genistein. Genistin + H2O <=> Genistein + beta-D-Glucose (R13052, EC 3.2.1.21). Catalysed by beta-glucosidase: HEP74_00509, HEP74_01191, HEP74_01752, HEP74_02300, HEP74_04238.
  Isoquercitrin => Quercetin. Isoquercitrin + H2O <=> Quercetin + beta-D-Glucose (R13065, EC 3.2.1.21). Catalysed by beta-glucosidase: HEP74_00509, HEP74_01191, HEP74_01752, HEP74_02300, HEP74_04238.
  Naringenin 7-O-beta-D-glucoside => Naringenin. Naringenin 7-O-beta-D-glucoside + H2O <=> Naringenin + beta-D-Glucose (R13081, EC 3.2.1.21). Catalysed by beta-glucosidase: HEP74_00509, HEP74_01191, HEP74_01752, HEP74_02300, HEP74_04238.
